Starch and sucrose metabolism - Prevotella communis
KEGG pathway pcou00500
Organism: Prevotella communis (Prokaryotes > Bacteria > Bacteroidota > Prevotella)
Derived from the reference map by orthology, which does not show that the pathway is active here.
Class: Metabolism > Carbohydrate metabolism

Glycogen biosynthesis, glucose-1P => glycogen/starch (module M00854, partly present)
1) D-Glucose 1-phosphate => UDP-glucose. Reaction R00289. No gene is listed for this step.
2) UDP-glucose => Amylose. UDP-glucose + Amylose <=> UDP + Amylose (R00292, EC 2.4.1.11). Catalysed by glycogen synthase: L6468_04815.
3) From the substrate of step 1: D-Glucose 1-phosphate => ADP-glucose. Reaction R00948. No gene is listed for this step.
4) ADP-glucose => Amylose. ADP-glucose + Amylose <=> ADP + Amylose (R02421, EC 2.4.1.21). Catalysed by starch synthase: L6468_06160.
5) Amylose <=> Starch (R02110, EC 2.4.1.18). Catalysed by 1,4-alpha-glucan branching enzyme: L6468_08420.

Glycogen degradation, glycogen => glucose-6P (module M00855, partly present)
1) Starch => D-Glucose 1-phosphate. Starch + Orthophosphate <=> Amylose + D-Glucose 1-phosphate (R02111, EC 2.4.1.1). Catalysed by glycogen phosphorylase: glgP (L6468_04545); 4-alpha-glucanotransferase: L6468_02375.
2) D-Glucose 1-phosphate <=> D-Glucose 6-phosphate (R08639, EC 5.4.2.2). Catalysed by phosphoglucomutase: L6468_08155.

Further reactions
* D-Glucose => D-Glucose 6-phosphate. ATP + D-Glucose <=> ADP + D-Glucose 6-phosphate (R00299, EC 2.7.1.2). Catalysed by glucokinase: L6468_03735, L6468_07615.
* D-Glucose 6-phosphate <=> D-Fructose 6-phosphate (R00771, EC 5.3.1.9). Catalysed by glucose-6-phosphate isomerase: L6468_11255.
* Cellobiose => D-Glucose. Cellobiose + H2O <=> 2 D-Glucose (R00306, EC 3.2.1.21). Catalysed by beta-glucosidase: L6468_01930, L6468_02050, L6468_09540, L6468_14015.
* Cellodextrin => Cellobiose + D-Glucose. Cellodextrin + (n-2) H2O <=> (n-2) D-Glucose + Cellobiose (R02887, EC 3.2.1.21). Catalysed by beta-glucosidase: L6468_01930, L6468_02050, L6468_09540, L6468_14015.
* Starch <=> Dextrin + Maltose (R02112, EC 3.2.1.1, 3.2.1.133). Catalysed by cyclomaltodextrinase / maltogenic alpha-amylase / neopullulanase: L6468_10635; alpha-amylase: L6468_04820.
* Maltose => D-Glucose + Amylose. Amylose + n D-Glucose <=> n Maltose (R05196, EC 2.4.1.25). Catalysed by 4-alpha-glucanotransferase: L6468_02375.
* Cyclomaltodextrin => Maltodextrin. Cyclomaltodextrin + H2O <=> Maltodextrin (R03122, EC 3.2.1.54). Catalysed by cyclomaltodextrinase / maltogenic alpha-amylase / neopullulanase: L6468_10635.
* Maltodextrin => Maltose. Maltodextrin + H2O <=> Maltose (R11262, EC 3.2.1.1, 3.2.1.133). Catalysed by cyclomaltodextrinase / maltogenic alpha-amylase / neopullulanase: L6468_10635; alpha-amylase: L6468_04820.
* Sucrose => D-Glucose + D-Fructose. Sucrose + H2O <=> D-Fructose + D-Glucose (R00801, EC 3.2.1.26). Catalysed by beta-fructofuranosidase: L6468_03055.
* D-Fructose => D-Fructose 6-phosphate. ATP + D-Fructose <=> ADP + D-Fructose 6-phosphate (R00760, EC 2.7.1.4). Catalysed by fructokinase: L6468_03020, L6468_14070.
* Sucrose 6-phosphate => D-Fructose + D-Glucose 6-phosphate. Sucrose 6-phosphate + H2O <=> D-Fructose + D-Glucose 6-phosphate (R03921, EC 3.2.1.26). Catalysed by beta-fructofuranosidase: L6468_03055.
* beta-D-Glucoside => D-Glucose. beta-D-Glucoside + H2O <=> D-Glucose + ROH (R03527, EC 3.2.1.21). Catalysed by beta-glucosidase: L6468_01930, L6468_02050, L6468_09540, L6468_14015.

Compounds on the reference map, across all species
UDP-glucose; D-Glucose; D-Fructose 6-phosphate; Sucrose; D-Glucose 6-phosphate; D-Fructose; D-Glucose 1-phosphate; Cellobiose; Maltose; Isomaltose; Starch; Dextran; GDP-glucose; ADP-glucose; CDP-glucose; beta-D-Glucose 1-phosphate; alpha,alpha'-Trehalose 6-phosphate; Amylose; Dextrin; Cellulose; beta-D-Glucoside; 1,3-beta-D-Glucan; Cyclomaltodextrin; alpha,alpha-Trehalose; alpha-D-Glucose 1,6-bisphosphate; Levanbiose; Cellodextrin; Maltodextrin; Sucrose 6'-phosphate; Maltose 6'-phosphate; (2,1-beta-D-Fructosyl)n; 6-Phospho-beta-D-glucosyl-(1,4)-D-glucose; 3-Ketosucrose; Levan; 1-alpha-D-[(1->4)-alpha-D-Glucosyl](n-1)-alpha-D-glucopyranoside; Sucrose 6-phosphate; alpha-Maltose 1-phosphate

Related pathways
* Glycolysis / Gluconeogenesis; Amino sugar and nucleotide sugar metabolism
